# Protein biosynthesis > ribosome biogenesis > large ribosomal subunit (LSU) > LSU proteome > component RPL3

Organism: Oryza alta
Source: MapMan bin assignment (PLAZA 5.0)

Genes assigned to this bin (4):
- GWHGAZTO013855
- GWHGAZTO065767
- GWHGAZTO062792
- GWHGAZTO010629

Identifier: 17.1.2.1.1
Parent bin: Protein biosynthesis > ribosome biogenesis > large ribosomal subunit (LSU) > LSU proteome
